EMBL GEMs Chryseobacterium bovis DSM 19482: Sulfur metabolism
Organism: Chryseobacterium bovis DSM 19482
5 reactions and 2 genes.
The model file names no subsystems; reactions are grouped by the subsystem or pathway that their identifiers have in BiGG, VMH, KEGG or MetaCyc, so a group may be only a fragment of its pathway.

reaction | equation | compartment | EC | gene rule | PMID
Adenosine 5'-phosphosulfate reductase; | Adenosine 5'-phosphosulfate + Reduced thioredoxin → AMP + 2 H+ + Sulfite + Oxidized thioredoxin | cytosol | 1.8.4.10 | WP_076781843.1 | -
Sulfite reductase (NADPH2) | 5 H+ + 3 NADPH + Sulfite → 3 H2O + Hydrogen sulfide + 3 NADP+ | cytosol | 1.8.1.2 | - | -
FMNH2 dependent monooxygenase | Reduced FMN + O2 + Taurine → Aminoacetaldehyde + FMN + H+ + H2O + Sulfite | cytosol | - | - | -
Aminoacetaldehyde oxidation | Aminoacetaldehyde + H2O + NAD+ → Glycine + 2 H+ + NADH | cytosol | - | WP_076784409.1 | -
Sulfite reductase (menaquinol) periplasmic | 3 Menaquinol 8 [cytosol] + 2 H+ [periplasm] + Sulfite [periplasm] → 3 Menaquinone 8 [cytosol] + 3 H2O [periplasm] + Hydrogen sulfide [periplasm] | several | - | - | -